Carbohydrate-active enzymes of one genome, by CAZy family (locus or protein name [GenBank protein]).
Glycoside Hydrolases (GH) in 16 proteins; GlycosylTransferases (GT) in 27 proteins; Polysaccharide Lyases (PL) in 3 proteins; Carbohydrate Esterases (CE) in 4 proteins; Carbohydrate-Binding Modules (CBM) in 3 proteins

GH1
  MCEMSEM18_00384 [CAM8652617.1]
GH2
  MCEMSEM18_00229 [CAM8650023.1]
GH5
  MCEMSEM18_01898 [CAM8669745.1]
GH13
  MCEMSEM18_00560 [CAM8655582.1]
GH23
  MCEMSEM18_01871 [CAM8669556.1]
  MCEMSEM18_00904 [CAM8660474.1]
  MCEMSEM18_01394 [CAM8665491.1]
GH31
  MCEMSEM18_00484 [CAM8654303.1]
GH33
  neuraminidase [CAM8670318.1]
GH36
  MCEMSEM18_00231 [CAM8650057.1]
GH73
  MCEMSEM18_00721 [CAM8657985.1]
GH102
  MCEMSEM18_00043 [CAM8646716.1]
GH166+CE21
  MCEMSEM18_01099 [CAM8662620.1]
GH188
  MCEMSEM18_01246 [CAM8664061.1]
GT2
  MCEMSEM18_01741 [CAM8668574.1]
  MCEMSEM18_01735 [CAM8668526.1]
  MCEMSEM18_01734 [CAM8668518.1]
  MCEMSEM18_01896 [CAM8669731.1]
GT4
  MCEMSEM18_01093 [CAM8662560.1]
  MCEMSEM18_01900 [CAM8669758.1]
  MCEMSEM18_02086 [CAM8670828.1]
  MCEMSEM18_01901 (fragment) [CAM8669765.1]
  MCEMSEM18_01903 [CAM8669777.1]
  MCEMSEM18_01902 [CAM8669771.1]
GT4+GTnc
  MCEMSEM18_01743 [CAM8668590.1]
GT5
  MCEMSEM18_01559 [CAM8667012.1]
GT9
  MCEMSEM18_00454 [CAM8653792.1]
  MCEMSEM18_01180 [CAM8663401.1]
  MCEMSEM18_01989 [CAM8670253.1]
GT10
  MCEMSEM18_01740 (fragment) [CAM8668566.1]
GT11
  MCEMSEM18_01742 [CAM8668582.1]
GT28
  MCEMSEM18_02172 [CAM8671300.1]
GT30
  MCEMSEM18_01181 [CAM8663411.1]
GT35
  MCEMSEM18_01560 [CAM8667021.1]
GT51
  MCEMSEM18_02159 [CAM8671234.1]
  MCEMSEM18_01977 [CAM8670193.1]
  MCEMSEM18_00150 [CAM8648676.1]
GT119
  MCEMSEM18_02173 [CAM8671305.1]
  MCEMSEM18_02155 [CAM8671214.1]
GT121
  MCEMSEM18_00423 [CAM8653281.1]
PL10
  MCEMSEM18_00941 (fragment) [CAM8660991.1]
  MCEMSEM18_00940 (fragment) [CAM8660977.1]
  MCEMSEM18_00942 (fragment) [CAM8661005.1]
CE4
  MCEMSEM18_01070 [CAM8662331.1]
CE9
  MCEMSEM18_00105 [CAM8647897.1]
CE11
  MCEMSEM18_02165 [CAM8671264.1]
CBM48+GH13
  MCEMSEM18_01555 [CAM8666976.1]
  MCEMSEM18_01556 [CAM8666985.1]
CBM50
  MCEMSEM18_00032 [CAM8646497.1]

The entry described above is Comamonadaceae bacterium isolate MsE-M18.